MapMan bin: RNA biosynthesis > RNA polymerase II-dependent transcription > transcription initiation > TFIIh basal transcription factor complex > core module > component SSL2/XPB
Species: Medicago truncatula
Database: MapMan bin assignment (PLAZA 5.0)
Identifier: 15.3.3.5.1.3
Parent bin: RNA biosynthesis > RNA polymerase II-dependent transcription > transcription initiation > TFIIh basal transcription factor complex > core module

Genes assigned to this bin (1):
- Medtr8g098675
